L-homocysteine biosynthesis in Compostimonas suwonensis

Class: Amino-acid biosynthesis. Proteins placed by automatic annotation (unreviewed entries).

Sub-pathway: L-homocysteine from S-adenosyl-L-homocysteine
Step 1 of 1: adenosylhomocysteinase (EC 3.13.2.1). Genes: ahcY (CLV54_2658, A0A2M9BUS5)
  S-adenosyl-L-homocysteine + H2O = L-homocysteine + adenosine [RHEA:21708]
